Organism: Rhipidura dahli. Proteins placed by automatic annotation (unreviewed entries).

Member: aminocarboxymuconate-semialdehyde decarboxylase (EC 4.1.1.45). Genes: Acmsd (RHIDAH_R02327, A0A7K9WP34)
  (2Z,4Z)-2-amino-3-carboxymuconate 6-semialdehyde + H(+) = 2-aminomuconate 6-semialdehyde + CO2 [RHEA:16557]

Pathway: quinolate metabolism (secondary metabolite metabolism) in Rhipidura dahli.
